Organism: Marinobacter antarcticus. Proteins placed by automatic annotation (unreviewed entries).

Sub-pathway: S-adenosylmethioninamine from S-adenosyl-L-methionine
Step 1 of 1: adenosylmethionine decarboxylase (EC 4.1.1.50). Genes: speD (SAMN05216369_0939, A0A1M6QIE0)
  S-adenosyl-L-methionine + H(+) = S-adenosyl 3-(methylsulfanyl)propylamine + CO2 [RHEA:15981]

Pathway: S-adenosylmethioninamine biosynthesis (amine and polyamine biosynthesis) in Marinobacter antarcticus.
